EMBL GEMs Hyphomonas neptunium ATCC 15444: Cofactor and Prosthetic Group Biosynthesis
Organism: Hyphomonas neptunium ATCC 15444
134 reactions and 109 genes.
The model file names no subsystems; reactions are grouped by the subsystem or pathway that their identifiers have in BiGG, VMH, KEGG or MetaCyc, so a group may be only a fragment of its pathway.

1. 4-aminobenzoate synthase, EC 4.1.3.38
   4-amino-4-deoxychorismate => 4-Aminobenzoate + H+ + Pyruvate  (cytosol)
   Genes: WP_011647150.1 or WP_011647360.1

2. Dihydropteroate synthase, EC 2.5.1.15
   4-Aminobenzoate + 6-hydroxymethyl-dihydropterin pyrophosphate => Dihydropteroate + Diphosphate  (cytosol)
   Genes: WP_011647359.1

3. Dihydrofolate synthase, EC 6.3.2.17
   ATP + Dihydropteroate + L-Glutamate => ADP + 7,8-Dihydrofolate + H+ + Phosphate  (cytosol)
   Genes: WP_011648438.1

4. Dihydrofolate reductase, EC 1.5.1.3
   7,8-Dihydrofolate + H+ + NADPH <=> NADP+ + 5,6,7,8-Tetrahydrofolate  (cytosol)
   Genes: WP_011645493.1

5. 1-deoxy-D-xylulose 5-phosphate synthase, EC 2.2.1.7
   Glyceraldehyde 3-phosphate + H+ + Pyruvate => CO2 + 1-deoxy-D-xylulose 5-phosphate  (cytosol)

6. 1-deoxy-D-xylulose reductoisomerase, EC 1.1.1.267
   1-deoxy-D-xylulose 5-phosphate + H+ + NADPH => 2-C-methyl-D-erythritol 4-phosphate + NADP+  (cytosol)
   Genes: WP_011646778.1

7. 2-C-methyl-D-erythritol 4-phosphate cytidylyltransferase, EC 2.7.7.60
   2-C-methyl-D-erythritol 4-phosphate + CTP + H+ => 4-(cytidine 5'-diphospho)-2-C-methyl-D-erythritol + Diphosphate  (cytosol)

8. 4-(cytidine 5'-diphospho)-2-C-methyl-D-erythritol kinase, EC 2.7.1.148
   4-(cytidine 5'-diphospho)-2-C-methyl-D-erythritol + ATP => 2-phospho-4-(cytidine 5'-diphospho)-2-C-methyl-D-erythritol + ADP + H+  (cytosol)
   Genes: WP_011645705.1

9. 2-C-methyl-D-erythritol 2,4-cyclodiphosphate synthase, EC 4.6.1.12
   2-phospho-4-(cytidine 5'-diphospho)-2-C-methyl-D-erythritol => 2-C-methyl-D-erythritol 2,4-cyclodiphosphate + CMP  (cytosol)
   Genes: WP_011647013.1

10. 2C-methyl-D-erythritol 2,4 cyclodiphosphate dehydratase
   2-C-methyl-D-erythritol 2,4-cyclodiphosphate + NADH => 1-hydroxy-2-methyl-2-(E)-butenyl 4-diphosphate + H2O + NAD+  (cytosol)
   Genes: WP_011645650.1

11. 1-hydroxy-2-methyl-2-(E)-butenyl 4-diphosphate reductase (dmpp), EC 1.17.1.2
   H+ + 1-hydroxy-2-methyl-2-(E)-butenyl 4-diphosphate + NADH => Dimethylallyl diphosphate + H2O + NAD+  (cytosol)
   Genes: WP_011645226.1 or WP_011647690.1

12. Dimethylallyltranstransferase, EC 2.5.1.1
   Dimethylallyl diphosphate + Isopentenyl diphosphate => Geranyl diphosphate + Diphosphate  (cytosol)
   Genes: WP_011646840.1 or WP_083759122.1

13. Geranyltranstransferase, EC 2.5.1.10
   Geranyl diphosphate + Isopentenyl diphosphate => Farnesyl diphosphate + Diphosphate  (cytosol)
   Genes: WP_011646840.1 or WP_083759122.1

14. Heme O synthase, EC 2.5.1.-
   Farnesyl diphosphate + H2O + Protoheme => Heme O + Diphosphate  (cytosol)
   Genes: WP_011646062.1

15. Octaprenyl pyrophosphate synthase, EC 2.5.1.90
   Farnesyl diphosphate + 5 Isopentenyl diphosphate => All-trans-Octaprenyl diphosphate + 5 Diphosphate  (cytosol)
   Genes: WP_083759122.1

16. 1,4-dihydroxy-2-naphthoate octaprenyltransferase
   1,4-Dihydroxy-2-naphthoate + All-trans-Octaprenyl diphosphate => 2-Demethylmenaquinone 8 + CO2 + H+ + Diphosphate  (cytosol)

17. S-adenosylmethione:2-demethylmenaquinone methyltransferase
   2-Demethylmenaquinone 8 + S-Adenosyl-L-methionine => S-Adenosyl-L-homocysteine + H+ + Menaquinone 8  (cytosol)
   Genes: WP_011648241.1

18. L-aspartate oxidase
   L-Aspartate + Menaquinone 8 => H+ + Iminoaspartate + Menaquinol 8  (cytosol)
   Genes: WP_011645719.1

19. Quinolinate synthase, EC 2.5.1.72
   Dihydroxyacetone phosphate + Iminoaspartate => 2 H2O + Phosphate + Quinolinate  (cytosol)
   Genes: WP_035590130.1

20. Nicotinate-nucleotide diphosphorylase (carboxylating), EC 2.4.2.19
   2 H+ + 5-Phospho-alpha-D-ribose 1-diphosphate + Quinolinate => CO2 + Nicotinate D-ribonucleotide + Diphosphate  (cytosol)
   Genes: WP_011645718.1

21. Undecaprenyl diphosphate synthase, EC 2.5.1, 2.5.1.31, 2.5.1.
   Farnesyl diphosphate + 8 Isopentenyl diphosphate => 8 Diphosphate + Undecaprenyl diphosphate  (cytosol)
   Genes: WP_011646776.1

22. 1-hydroxy-2-methyl-2-(E)-butenyl 4-diphosphate reductase (ipdp), EC 1.17.1.2
   H+ + 1-hydroxy-2-methyl-2-(E)-butenyl 4-diphosphate + NADH => H2O + Isopentenyl diphosphate + NAD+  (cytosol)
   Genes: WP_011645226.1 or WP_011647690.1

23. Pyridoxine 5'-phosphate synthase
   1-deoxy-D-xylulose 5-phosphate + NAD+ + O-Phospho-4-hydroxy-L-threonine => CO2 + H+ + 2 H2O + NADH + Pyridoxine 5'-phosphate + Phosphate  (cytosol)
   Genes: WP_011645902.1 and WP_011647146.1

24. Pyridoxine 5'-phosphate oxidase, EC 1.4.3.5
   O2 + Pyridoxine 5'-phosphate => Hydrogen peroxide + Pyridoxal 5'-phosphate  (cytosol)
   Genes: WP_011645851.1 or WP_011647076.1

25. D-alanine transaminase
   D-Alanine + Pyridoxal 5'-phosphate => Pyridoxamine 5'-phosphate + Pyruvate  (cytosol)
   Genes: WP_011647057.1

26. Hypothetical enyme, EC 3.1.3.74
   H2O + Pyridoxamine 5'-phosphate => Phosphate + Pyridoxamine  (cytosol)

27. Pyridoxamine 5'-phosphate oxidase, EC 1.4.3.5
   H2O + O2 + Pyridoxamine 5'-phosphate => Hydrogen peroxide + Ammonium + Pyridoxal 5'-phosphate  (cytosol)
   Genes: WP_011645851.1 or WP_011647076.1

28. Alanine transaminase
   L-Alanine + Pyridoxal 5'-phosphate => Pyridoxamine 5'-phosphate + Pyruvate  (cytosol)
   Genes: WP_011647057.1

29. Thiazole phosphate synthesis
   ATP + L-Cysteine + 1-deoxy-D-xylulose 5-phosphate + L-Tyrosine => 4-Methyl-5-(2-phosphoethyl)-thiazole + L-Alanine + AMP + CO2 + H+ + H2O + Diphosphate + 4-Hydroxy-benzyl alcohol  (cytosol)
   Genes: WP_011646176.1 or WP_011647668.1

30. Thiamine-phosphate diphosphorylase, EC 2.5.1.3
   2-Methyl-4-amino-5-hydroxymethylpyrimidine diphosphate + 4-Methyl-5-(2-phosphoethyl)-thiazole + H+ => Diphosphate + Thiamin monophosphate  (cytosol)
   Genes: WP_011648156.1 or WP_011648203.1

31. Thiamine-phosphate kinase, EC 2.7.4.16
   ATP + Thiamin monophosphate => ADP + Thiamine diphosphate  (cytosol)
   Genes: WP_011646176.1

32. Thiazole phosphate synthesis
   ATP + Dehydroglycine + 1-deoxy-D-xylulose 5-phosphate + H+ + IscS with bound sulfur + NADPH => 4-Methyl-5-(2-phosphoethyl)-thiazole + AMP + CO2 + 2 H2O + IscS sulfur acceptor protein + NADP+ + Diphosphate  (cytosol)

33. ISC Cysteine desulfuration
   L-Cysteine + IscS sulfur acceptor protein => L-Alanine + IscS with bound sulfur  (cytosol)
   Genes: WP_011647607.1

34. MoaD sulfuration (nadh, assumed)
   IscS with bound sulfur + MoaD Protein with bound AMP + NADH => AMP + IscS sulfur acceptor protein + MoaD Protein with thiocarboxylate + NAD+  (cytosol)

35. Molybdopterin synthase
   Cyclic pyranopterin monophosphate + Cu2+ + 2 MoaD Protein with thiocarboxylate => 5 H+ + 2 MoaD Protein with carboxylate + Molybdopterin  (cytosol)
   Genes: WP_011646088.1 and WP_011646089.1

36. Molybdopterin synthase sulfurylase
   ATP + H+ + MoaD Protein with carboxylate => MoaD Protein with bound AMP + Diphosphate  (cytosol)

37. Molybdopterin adenylyltransferase, EC 2.7.7.75
   ATP + H+ + Molybdopterin => Adenylated molybdopterin + Diphosphate  (cytosol)
   Genes: WP_011646087.1

38. Bis-molybdenum cofactor synthase
   Molybdenum cofactor + Adenylated molybdopterin => AMP + Bis-molybdenum cofactor + Cu2+  (cytosol)
   Genes: WP_083759046.1

39. Bis-molybdopterin guanine dinucleotide synthase (single GDP)
   Bis-molybdenum cofactor + GTP + H+ => Bis-molybdopterin mono-guanine dinucleotide + Diphosphate  (cytosol)
   Genes: WP_083759045.1

40. Bis-molybdopterin guanine dinucleotide synthase
   Bis-molybdopterin mono-guanine dinucleotide + GTP + H+ => Bis-molybdopterin guanine dinucleotide + Diphosphate  (cytosol)
   Genes: WP_083759045.1

41. Molybdenum cofactor synthase
   2 H+ + Molybdate + Adenylated molybdopterin => AMP + Cu2+ + H2O + Molybdenum cofactor  (cytosol)
   Genes: WP_083759046.1

42. 4-amino-2-methyl-5-phosphomethylpyrimidine synthetase
   5-amino-1-(5-phospho-D-ribosyl)imidazole + H2O => 4-Amino-2-methyl-5-phosphomethylpyrimidine + 2 Formate + 4 H+  (cytosol)
   Genes: WP_011648306.1

43. Phosphomethylpyrimidine kinase, EC 2.7.4.7
   4-Amino-2-methyl-5-phosphomethylpyrimidine + ATP => 2-Methyl-4-amino-5-hydroxymethylpyrimidine diphosphate + ADP  (cytosol)
   Genes: WP_011648203.1

44. 4-amino-2-methyl-5-phosphomethylpyrimidine synthetase
   5-amino-1-(5-phospho-D-ribosyl)imidazole + H2O + NAD+ => 4-Amino-2-methyl-5-phosphomethylpyrimidine + 2 Formate + 3 H+ + NADH  (cytosol)
   Genes: WP_011648306.1

45. Aspartate 1-decarboxylase, EC 4.1.1.15
   L-Aspartate + H+ => Beta-Alanine + CO2  (cytosol)
   Genes: WP_011645642.1 or WP_011646396.1

46. Pantothenate synthase, EC 6.3.2.1
   Beta-Alanine + ATP + (R)-Pantoate => AMP + H+ + (R)-Pantothenate + Diphosphate  (cytosol)
   Genes: WP_011646146.1

47. Pantothenate kinase, EC 2.7.1.33
   ATP + (R)-Pantothenate => D-4'-Phosphopantothenate + ADP + H+  (cytosol)
   Genes: WP_011646764.1 or WP_011648408.1

48. Phosphopantothenate-cysteine ligase, EC 6.3.2.5
   D-4'-Phosphopantothenate + CTP + L-Cysteine => N-((R)-4-Phosphopantothenoyl)-L-cysteine + CMP + H+ + Diphosphate  (cytosol)
   Genes: WP_011648236.1

49. Phosphopantothenoylcysteine decarboxylase, EC 4.1.1.36
   N-((R)-4-Phosphopantothenoyl)-L-cysteine + H+ => CO2 + Pantetheine 4'-phosphate  (cytosol)
   Genes: WP_011648236.1

50. Pantetheine-phosphate adenylyltransferase, EC 2.7.7.3
   ATP + H+ + Pantetheine 4'-phosphate => Dephospho-CoA + Diphosphate  (cytosol)
   Genes: WP_011647735.1

51. Dephospho-CoA kinase, EC 2.7.1.24
   ATP + Dephospho-CoA => ADP + CoA + H+  (cytosol)
   Genes: WP_011645038.1

52. L-aspartate oxidase
   L-Aspartate + Ubiquinone-8 => H+ + Iminoaspartate + Ubiquinol-8  (cytosol)
   Genes: WP_011645719.1

53. L-aspartate oxidase, EC 1.5.99
   L-Aspartate + Fumarate => H+ + Iminoaspartate + Succinate  (cytosol)
   Genes: WP_011645719.1

54. L-aspartate oxidase, EC 1.4.3.16
   L-Aspartate + O2 => H+ + Hydrogen peroxide + Iminoaspartate  (cytosol)
   Genes: WP_011645719.1

55. Biotin synthase (ala-L producing)
   L-Cysteine + Dethiobiotin => L-Alanine + Biotin + 2 H+  (cytosol)
   Genes: WP_011645082.1

56. Biotin synthase, EC 2.8.1.6
   Dethiobiotin + 2 Sulfur <=> Biotin + Hydrogen sulfide  (cytosol)

57. Biotin synthase, EC 2.8.1.6
   S-Adenosyl-L-methionine + Dethiobiotin + Sulfur => Biotin + 5'-Deoxyadenosine + H+ + L-Methionine  (cytosol)
   Genes: WP_011645082.1

58. 5'-deoxyadenosine nuclosidase
   5'-Deoxyadenosine + H2O => 5'-deoxyribose + Adenine  (cytosol)

59. Cyclic pyranopterin monophosphate synthase, EC 4.1.99.18
   GTP + H2O => Cyclic pyranopterin monophosphate + Diphosphate  (cytosol)
   Genes: WP_011646568.1 and WP_035591606.1

60. 3,4-Dihydroxy-2-butanone-4-phosphate synthase, EC 4.1.99.12
   D-Ribulose 5-phosphate => 3,4-dihydroxy-2-butanone 4-phosphate + Formate + H+  (cytosol)
   Genes: WP_011647053.1

61. Riboflavin synthase, EC 2.5.1.78
   4-(1-D-Ribitylamino)-5-aminouracil + 3,4-dihydroxy-2-butanone 4-phosphate => 6,7-Dimethyl-8-(1-D-ribityl)lumazine + 2 H2O + Phosphate  (cytosol)
   Genes: WP_011647052.1

62. Riboflavin synthase, EC 2.5.1.9
   2 6,7-Dimethyl-8-(1-D-ribityl)lumazine => 4-(1-D-Ribitylamino)-5-aminouracil + Riboflavin  (cytosol)
   Genes: WP_011647052.1

63. Riboflavin kinase, EC 2.7.1.26
   ATP + Riboflavin => ADP + FMN + H+  (cytosol)
   Genes: WP_011645871.1

64. FMN adenylyltransferase, EC 2.7.7.2
   ATP + FMN + H+ => FAD + Diphosphate  (cytosol)
   Genes: WP_011645871.1

65. FMN reductase, EC 1.5.1.42
   FMN + H+ + NADH => Reduced FMN + NAD+  (cytosol)
   Genes: WP_011645228.1

66. 2,3-dihydroxybenzoylserine hydrolase
   2,3-dihydroxybenzoylserine + H2O => 2,3-Dihydroxybenzoate + L-Serine  (cytosol)

67. 2,3-dihydroxybenzoate adenylate synthase, EC 2.7.7.58
   2,3-Dihydroxybenzoate + ATP => (2,3-Dihydroxybenzoyl)adenylate + Diphosphate  (cytosol)

68. Enterochelin synthase
   3 (2,3-Dihydroxybenzoyl)adenylate + 3 L-seryl-AMP => 6 AMP + Enterochelin + 6 H+  (cytosol)

69. (L-seryl)adenylate synthase
   ATP + H+ + L-Serine <=> Diphosphate + L-seryl-AMP  (cytosol)
   Genes: WP_049755033.1

70. 1,4-dihydroxy-2-napthoyl-CoA synthase
   H+ + O-Succinylbenzoyl-CoA => 1,4-dihydroxy-2-napthoyl-CoA + H2O  (cytosol)

71. 1,4-dihydroxy-2-napthoyl-CoA thioesterase
   1,4-dihydroxy-2-napthoyl-CoA + H2O => CoA + 1,4-Dihydroxy-2-naphthoate + H+  (cytosol)
   Genes: WP_011645184.1

72. Erythrose 4-phosphate dehydrogenase, EC 1.2.1.72
   D-Erythrose 4-phosphate + H2O + NAD+ <=> 4-Phospho-D-erythronate + 2 H+ + NADH  (cytosol)
   Genes: WP_011648150.1

73. Erythronate 4-phosphate (4per) dehydrogenase, EC 1.1.1.290
   4-Phospho-D-erythronate + NAD+ <=> H+ + NADH + 2-Oxo-3-hydroxy-4-phosphobutanoate  (cytosol)
   Genes: WP_011646489.1

74. O-Phospho-4-hydroxy-L-threonine:2-oxoglutarate aminotransferase, EC 2.6.1.52
   L-Glutamate + 2-Oxo-3-hydroxy-4-phosphobutanoate <=> 2-Oxoglutarate + O-Phospho-4-hydroxy-L-threonine  (cytosol)

75. 4-Hydroxy-L-threonine synthase, EC 4.2.3.1
   H2O + O-Phospho-4-hydroxy-L-threonine => 4-Hydroxy-L-threonine + Phosphate  (cytosol)
   Genes: WP_011646067.1

76. 4-Hydroxy-L-threonine kinase, EC 2.7.1
   4-Hydroxy-L-threonine + ATP => ADP + H+ + O-Phospho-4-hydroxy-L-threonine  (cytosol)

77. GDP diphosphokinase, EC 2.7.6.5
   ATP + GDP => AMP + H+ + Guanosine 3',5'-bis(diphosphate)  (cytosol)
   Genes: WP_011645900.1

78. Guanosine-3',5'-bis(diphosphate) 3'-diphosphatase, EC 3.1.7.2
   H2O + Guanosine 3',5'-bis(diphosphate) => GDP + Diphosphate  (cytosol)
   Genes: WP_011645900.1

79. Gamma-glutamylcysteine synthetase, EC 6.3.2.2
   ATP + L-Cysteine + L-Glutamate => ADP + Gamma-L-Glutamyl-L-cysteine + H+ + Phosphate  (cytosol)

80. Glutathione synthetase, EC 6.3.2.3
   ATP + Gamma-L-Glutamyl-L-cysteine + Glycine => ADP + Reduced glutathione + H+ + Phosphate  (cytosol)
   Genes: WP_011645331.1

81. Formaldehyde glutathione ligase (spontaneous), EC 4.4.1.22
   Formaldehyde + Reduced glutathione <=> Hydroxymethylglutathione  (cytosol)
   Genes: none (spontaneous)

82. Formaldehyde dehydrogenase, EC 1.1.1, 1.1.1.284
   Hydroxymethylglutathione + NAD+ <=> S-Formylglutathione + H+ + NADH  (cytosol)
   Genes: WP_011645589.1

83. S-Formylglutathione hydralase, EC 3.1.2.12
   S-Formylglutathione + H2O => Formate + Reduced glutathione + H+  (cytosol)
   Genes: WP_011645584.1

84. Glutathione oxidoreductase, EC 1.8.1.7
   Oxidized glutathione + H+ + NADPH <=> 2 Reduced glutathione + NADP+  (cytosol)
   Genes: WP_011645735.1

85. GTP cyclohydrolase I, EC 3.5.4.16
   GTP + H2O => 2-Amino-4-hydroxy-6-(erythro-1,2,3-trihydroxypropyl)dihydropteridine triphosphate + Formate + H+  (cytosol)
   Genes: WP_011646856.1 or WP_011648174.1

86. Dihydroneopterin triphosphate pyrophosphatase, EC 3.6.1.67
   2-Amino-4-hydroxy-6-(erythro-1,2,3-trihydroxypropyl)dihydropteridine triphosphate + H2O => Dihydroneopterin monophosphate + H+ + Diphosphate  (cytosol)
   Genes: WP_011646244.1 or WP_011646696.1 or WP_011647524.1 or WP_011648144.1 or WP_011648178.1

87. Dihydroneopterin monophosphate dephosphorylase, EC 3.6.1.-
   Dihydroneopterin monophosphate + H2O => Dihydroneopterin + Phosphate  (cytosol)
   Genes: WP_011646244.1 or WP_011646696.1 or WP_011647524.1 or WP_011647678.1 or WP_011648178.1

88. Dihydroneopterin aldolase reversible, EC 4.1.2.25
   Dihydroneopterin <=> 6-hydroxymethyl dihydropterin + Glycolaldehyde  (cytosol)
   Genes: WP_011647358.1 or WP_011648204.1

89. 6-hydroxymethyl-dihydropterin pyrophosphokinase, EC 2.7.6.3
   6-hydroxymethyl dihydropterin + ATP => 6-hydroxymethyl-dihydropterin pyrophosphate + AMP + H+  (cytosol)
   Genes: WP_011647357.1

90. GTP cyclohydrolase II (25drapp), EC 3.5.4.25
   GTP + 3 H2O => 2,5-Diamino-6-(ribosylamino)-4-(3H)-pyrimidinone 5'-phosphate + Formate + 2 H+ + Diphosphate  (cytosol)
   Genes: WP_011647053.1

91. Diaminohydroxyphosphoribosylaminopryrimidine deaminase (25drapp), EC 3.5.4.26
   2,5-Diamino-6-(ribosylamino)-4-(3H)-pyrimidinone 5'-phosphate + H+ + H2O => 5-Amino-6-(5'-phosphoribosylamino)uracil + Ammonium  (cytosol)
   Genes: WP_011645064.1 or WP_011647055.1

92. 5-amino-6-(5-phosphoribosylamino)uracil reductase, EC 1.1.1.193
   5-Amino-6-(5'-phosphoribosylamino)uracil + H+ + NADPH => 5-Amino-6-(5'-phosphoribitylamino)uracil + NADP+  (cytosol)
   Genes: WP_011645064.1 or WP_011647055.1

93. Pyrimidine phosphatase, EC 3.1.3.-
   5-Amino-6-(5'-phosphoribitylamino)uracil + H2O => 4-(1-D-Ribitylamino)-5-aminouracil + Phosphate  (cytosol)

94. GTP diphosphokinase, EC 2.7.6.5
   ATP + GTP => AMP + Guanosine 3'-diphosphate 5'-triphosphate + H+  (cytosol)
   Genes: WP_011645900.1

95. Guanosine 3'-diphosphate 5'-triphosphate 3'-diphosphatase, EC 3.1.7.2
   Guanosine 3'-diphosphate 5'-triphosphate + H2O => GTP + Diphosphate  (cytosol)
   Genes: WP_011645900.1

96. Guanosine-5'-triphosphate,3'-diphosphate diphosphatase, EC 3.6.1.40
   Guanosine 3'-diphosphate 5'-triphosphate + H2O => H+ + Phosphate + Guanosine 3',5'-bis(diphosphate)  (cytosol)
   Genes: WP_035591187.1

97. Hydroxymethylpyrimidine kinase (ATP), EC 2.7.1.49
   4-Amino-5-hydroxymethyl-2-methylpyrimidine + ATP => 4-Amino-2-methyl-5-phosphomethylpyrimidine + ADP + H+  (cytosol)
   Genes: WP_011648203.1

98. Lipoyl(octanoyl) transferase
   H+ + Octanoyl-ACP (n-C8:0ACP) => Acyl carrier protein + Octanoate (protein bound)  (cytosol)
   Genes: WP_011646084.1

99. Lipoate synthase
   [4Fe-4S] iron-sulfur cluster + 2 S-Adenosyl-L-methionine + H+ + NAD+ + Octanoate (protein bound) => [2Fe-2S] iron-sulfur cluster + 2 5'-Deoxyadenosine + 2 Fe2+ + Lipoate (protein bound) + 2 L-Methionine + NADH  (cytosol)
   Genes: WP_035592790.1

100. Biotin synthase
   [2Fe-2S] iron-sulfur cluster + S-Adenosyl-L-methionine + Dethiobiotin => [2Fe-1S] desulfurated iron-sulfur cluster + Biotin + 5'-Deoxyadenosine + H+ + L-Methionine  (cytosol)
   Genes: WP_011645082.1

101. SUF [2Fe-2S] regeneration
   [2Fe-1S] desulfurated iron-sulfur cluster + ATP + H2O + SufBCD scaffold complex + SufSE with bound sulfur => ADP + 5 H+ + Phosphate + SufBCD with bound [2Fe-2S] cluster + SufSE sulfur acceptor complex  (cytosol)
   Genes: WP_011645772.1 and WP_011647601.1 and WP_011647603.1 and WP_049755137.1 and WP_049755260.1

102. SUF [2Fe-2S] Synthesis II
   ATP + FADH2 + 2 Fe2+ + H2O + SufBCD with bound [2Fe-2S] cluster + 2 SufSE with bound sulfur => ADP + FAD + 7 H+ + Phosphate + SufBCD with two bound [2Fe-2S] clusters + 2 SufSE sulfur acceptor complex  (cytosol)

103. SUF [4Fe-4S] Reduction
   FADH2 + 2 H+ + SufBCD with two bound [2Fe-2S] clusters => FAD + SufBCD with bound [4Fe-4S] cluster  (cytosol)
   Genes: WP_011647603.1 and WP_049755137.1 and WP_049755260.1

104. SUF [4Fe-4S] Transfer
   4 H+ + SufBCD with bound [4Fe-4S] cluster => [4Fe-4S] iron-sulfur cluster + SufBCD scaffold complex  (cytosol)
   Genes: WP_011647048.1 and WP_011647603.1 and WP_049755137.1 and WP_049755260.1

105. Iron-sulfur cluster damage (peroxide, spontaneous)
   2 [4Fe-4S] iron-sulfur cluster + 2 H+ + Hydrogen peroxide => 2 [3Fe-4S] damaged iron-sulfur cluster + 2 Fe3+ + 2 H2O  (cytosol)
   Genes: none (spontaneous)

106. Iron-sulfur cluster repair
   [3Fe-4S] damaged iron-sulfur cluster + Fe2+ => [4Fe-4S] iron-sulfur cluster  (cytosol)
   Genes: WP_011646550.1

107. SUF Cysteine desulfuration
   L-Cysteine + SufSE sulfur acceptor complex => L-Alanine + SufSE with bound sulfur  (cytosol)
   Genes: WP_011645772.1 and WP_011647601.1

108. SUF [2Fe-2S] Transfer
   4 H+ + SufBCD with bound [2Fe-2S] cluster => [2Fe-2S] iron-sulfur cluster + SufBCD scaffold complex  (cytosol)
   Genes: WP_011647048.1 and WP_011647603.1 and WP_049755137.1 and WP_049755260.1

109. Ferrochelatase, EC 4.99.1.1
   Fe2+ + Protoporphyrin => 2 H+ + Protoheme  (cytosol)
   Genes: WP_011648532.1

110. Sirohydrochlorin ferrochelatase, EC 4.99.1.4
   Fe2+ + Sirohydrochlorin => 3 H+ + Siroheme  (cytosol)
   Genes: WP_011645352.1 or WP_011647224.1

111. 3-methyl-2-oxobutanoate hydroxymethyltransferase, EC 2.1.2.11
   3-Methyl-2-oxobutanoate + H2O + 5,10-Methylenetetrahydrofolate => 2-Dehydropantoate + 5,6,7,8-Tetrahydrofolate  (cytosol)
   Genes: WP_011645799.1

112. 2-dehydropantoate 2-reductase, EC 1.1.1.169
   2-Dehydropantoate + H+ + NADPH => NADP+ + (R)-Pantoate  (cytosol)
   Genes: WP_011645477.1

113. NAD diphosphatase, EC 3.6.1.9
   H2O + NAD+ => AMP + 2 H+ + NMN  (cytosol)
   Genes: WP_011645416.1 or WP_011645693.1

114. Nicotinamide-nucleotide adenylyltransferase, EC 2.7.7.18
   ATP + H+ + NMN => NAD+ + Diphosphate  (cytosol)
   Genes: WP_011646193.1 or WP_035591317.1

115. NAD kinase, EC 2.7.1.23
   ATP + NAD+ => ADP + H+ + NADP+  (cytosol)
   Genes: WP_011647061.1

116. NAD synthase (nh3), EC 6.3.1.5
   ATP + Deamino-NAD+ + Ammonium => AMP + H+ + NAD+ + Diphosphate  (cytosol)
   Genes: WP_011647565.1

117. Nmn hydrolysis, EC 3.1.3.5
   H2O + NMN => Phosphate + N Ribosylnicotinamide C11H15N2O5  (extracellular space)
   Genes: WP_011645563.1

118. Nicotinamidase, EC 3.5.1.19
   H2O + Nicotinamide => Nicotinate + Ammonium  (cytosol)
   Genes: WP_011646275.1

119. Naphthoate synthase, EC 4.1.3.36
   O-Succinylbenzoyl-CoA => CoA + 1,4-Dihydroxy-2-naphthoate  (cytosol)

120. Pyridoxal kinase, EC 2.7.1.35
   ATP + Pyridoxal => ADP + H+ + Pyridoxal 5'-phosphate  (cytosol)

121. Ribosylnicotinamide kinase, EC 2.7.1.22
   ATP + N Ribosylnicotinamide C11H15N2O5 => ADP + H+ + NMN  (cytosol)
   Genes: WP_011646193.1 or WP_011647324.1

122. Tyrosine lyase, EC 4.1.99.19
   S-Adenosyl-L-methionine + NADPH + L-Tyrosine => P-Cresol + 5'-Deoxyadenosine + Dehydroglycine + H+ + L-Methionine + NADP+  (cytosol)
   Genes: WP_083759078.1

123. Coproporphyrinogen oxidase (O2 required), EC 1.3.3.3
   Coproporphyrinogen III + 2 H+ + O2 => 2 CO2 + 2 H2O + Protoporphyrinogen IX  (cytosol)
   Genes: WP_011645379.1 or WP_011648277.1

124. Protoporphyrinogen oxidase (aerobic), EC 1.3.3.4
   1.5 O2 + Protoporphyrinogen IX => 3 H2O + Protoporphyrin  (cytosol)
   Genes: WP_011646801.1 or WP_049755003.1

125. Oxygen Independent coproporphyrinogen-III oxidase, EC 1.3.99.22
   2 S-Adenosyl-L-methionine + Coproporphyrinogen III => 2 CO2 + 2 5'-Deoxyadenosine + 2 L-Methionine + Protoporphyrinogen IX  (cytosol)
   Genes: WP_011645583.1 or WP_011648277.1

126. Glutamate-1-semialdehyde aminotransferase, EC 5.4.3.8
   L-Glutamate 1-semialdehyde <=> 5-Amino-4-oxopentanoate  (cytosol)
   Genes: WP_011647411.1

127. Porphobilinogen synthase, EC 4.2.1.24
   2 5-Amino-4-oxopentanoate => H+ + 2 H2O + Porphobilinogen  (cytosol)
   Genes: WP_011645925.1

128. Hydroxymethylbilane synthase, EC 4.3.1.8
   H2O + 4 Porphobilinogen => Hydroxymethylbilane + 4 Ammonium  (cytosol)

129. Uroporphyrinogen-III synthase, EC 4.2.1.75
   Hydroxymethylbilane => H2O + Uroporphyrinogen III  (cytosol)

130. Uroporphyrinogen methyltransferase, EC 2.1.1.107
   2 S-Adenosyl-L-methionine + Uroporphyrinogen III => 2 S-Adenosyl-L-homocysteine + Dihydrosirohydrochlorin + H+  (cytosol)
   Genes: WP_011645352.1 or WP_011647224.1

131. Sirohydrochlorin dehydrogenase (NAD), EC 1.3.1.76
   Dihydrosirohydrochlorin + NAD+ => H+ + NADH + Sirohydrochlorin  (cytosol)
   Genes: WP_011645352.1 or WP_011647224.1

132. Uroporphyrinogen decarboxylase (uroporphyrinogen III), EC 4.1.1.37
   4 H+ + Uroporphyrinogen III => 4 CO2 + Coproporphyrinogen III  (cytosol)
   Genes: WP_011648533.1

133. Glutamyl-tRNA reductase, EC 1.2.1.70
   L-Glutamyl-tRNA(Glu) + H+ + NADPH => L-Glutamate 1-semialdehyde + NADP+ + TRNA (Glu)  (cytosol)

134. Glutamyl-tRNA synthetase, EC 6.1.1.24
   ATP + L-Glutamate + TRNA (Glu) => AMP + L-Glutamyl-tRNA(Glu) + Diphosphate  (cytosol)
   Genes: WP_011646787.1 or WP_011647567.1 or WP_011648446.1

Genes: WP_011646067.1, WP_011647150.1, WP_011647360.1, WP_011647057.1, WP_011648241.1, WP_011648306.1, WP_011645064.1, WP_011647055.1, WP_011645642.1, WP_011646396.1, WP_011645719.1, WP_083759046.1, WP_083759045.1, WP_011645082.1, WP_011645705.1, WP_011646568.1, WP_035591606.1, WP_011645379.1, WP_011648277.1, WP_011645583.1, WP_011647053.1, WP_011645493.1, WP_011648438.1, WP_011645184.1, WP_011647358.1, WP_011648204.1, WP_011647359.1, WP_011646840.1, WP_083759122.1, WP_011645226.1, WP_011647690.1, WP_011646244.1, WP_011646696.1, WP_011647524.1, WP_011647678.1, WP_011648178.1, WP_011648144.1, WP_011645038.1, WP_011645477.1, WP_011646778.1, WP_011648150.1, WP_011645589.1, WP_011648532.1, WP_011646550.1, WP_011645871.1, WP_011645228.1, WP_011647411.1, WP_011645900.1, WP_011646787.1, WP_011647567.1, WP_011648446.1, WP_011645735.1, WP_011645331.1, WP_011646856.1, WP_011648174.1, WP_035591187.1, WP_011646062.1, WP_011648203.1, WP_011647357.1, WP_011647607.1, WP_011646084.1, WP_035592790.1, WP_011645650.1, WP_011647013.1, WP_011645799.1, WP_011646087.1, WP_011646088.1, WP_011646089.1, WP_011645416.1, WP_011645693.1, WP_011647061.1, WP_011647565.1, WP_011646193.1, WP_035591317.1, WP_011645563.1, WP_011646275.1, WP_011645718.1, WP_011646146.1, WP_011645851.1, WP_011647076.1, WP_011645902.1, WP_011647146.1, WP_011646489.1, WP_011646764.1, WP_011648408.1, WP_011645925.1, WP_011648236.1, WP_011646801.1, WP_049755003.1, WP_011647735.1, WP_035590130.1, WP_011647052.1, WP_011647324.1, WP_011645772.1, WP_011647601.1, WP_011647603.1, WP_049755137.1, WP_049755260.1, WP_011647048.1, WP_049755033.1, WP_011645584.1, WP_011645352.1, WP_011647224.1, WP_011646176.1, WP_011647668.1, WP_011648156.1, WP_083759078.1, WP_011646776.1, WP_011648533.1